One subsystem of EMBL GEMs Peptoclostridium acidaminophilum DSM 3953, a genome-scale metabolic model of Peptoclostridium acidaminophilum DSM 3953: 112 reactions and 85 genes.
The model file names no subsystems; reactions are grouped by the subsystem or pathway that their identifiers have in BiGG, VMH, KEGG or MetaCyc, so a group may be only a fragment of its pathway.

1. 4-amino-4-deoxychorismate synthase, EC 2.6.1.85
   Chorismate + L-Glutamine → 4-amino-4-deoxychorismate + L-Glutamate  (cytosol)
   Genes: WP_025435586.1 and WP_038601885.1

2. 4-aminobenzoate synthase, EC 4.1.3.38
   4-amino-4-deoxychorismate → 4-Aminobenzoate + H+ + Pyruvate  (cytosol)
   Genes: WP_025435514.1 or WP_025435584.1

3. Dihydropteroate synthase, EC 2.5.1.15
   4-Aminobenzoate + 6-hydroxymethyl-dihydropterin pyrophosphate → Dihydropteroate + Diphosphate  (cytosol)
   Genes: WP_096325246.1

4. Dihydrofolate synthase, EC 6.3.2.17
   ATP + Dihydropteroate + L-Glutamate → ADP + 7,8-Dihydrofolate + H+ + Phosphate  (cytosol)
   Genes: WP_025435876.1

5. Dihydrofolate reductase, EC 1.5.1.3
   7,8-Dihydrofolate + H+ + NADPH ⇌ NADP+ + 5,6,7,8-Tetrahydrofolate  (cytosol)
   Genes: WP_041693231.1

6. 1-deoxy-D-xylulose 5-phosphate synthase, EC 2.2.1.7
   Glyceraldehyde 3-phosphate + H+ + Pyruvate → CO2 + 1-deoxy-D-xylulose 5-phosphate  (cytosol)
   Genes: WP_051489101.1

7. 1-deoxy-D-xylulose reductoisomerase, EC 1.1.1.267
   1-deoxy-D-xylulose 5-phosphate + H+ + NADPH → 2-C-methyl-D-erythritol 4-phosphate + NADP+  (cytosol)

8. 2-C-methyl-D-erythritol 4-phosphate cytidylyltransferase, EC 2.7.7.60
   2-C-methyl-D-erythritol 4-phosphate + CTP + H+ → 4-(cytidine 5'-diphospho)-2-C-methyl-D-erythritol + Diphosphate  (cytosol)
   Genes: WP_025434509.1 or WP_025436135.1 or WP_025436137.1

9. 4-(cytidine 5'-diphospho)-2-C-methyl-D-erythritol kinase, EC 2.7.1.148
   4-(cytidine 5'-diphospho)-2-C-methyl-D-erythritol + ATP → 2-phospho-4-(cytidine 5'-diphospho)-2-C-methyl-D-erythritol + ADP + H+  (cytosol)
   Genes: WP_025436049.1

10. 2-C-methyl-D-erythritol 2,4-cyclodiphosphate synthase, EC 4.6.1.12
   2-phospho-4-(cytidine 5'-diphospho)-2-C-methyl-D-erythritol → 2-C-methyl-D-erythritol 2,4-cyclodiphosphate + CMP  (cytosol)
   Genes: WP_025434510.1

11. 2C-methyl-D-erythritol 2,4 cyclodiphosphate dehydratase
   2-C-methyl-D-erythritol 2,4-cyclodiphosphate + NADH → 1-hydroxy-2-methyl-2-(E)-butenyl 4-diphosphate + H2O + NAD+  (cytosol)
   Genes: WP_025435608.1

12. 1-hydroxy-2-methyl-2-(E)-butenyl 4-diphosphate reductase (dmpp), EC 1.17.1.2
   H+ + 1-hydroxy-2-methyl-2-(E)-butenyl 4-diphosphate + NADH → Dimethylallyl diphosphate + H2O + NAD+  (cytosol)
   Genes: WP_038602677.1

13. Dimethylallyltranstransferase, EC 2.5.1.1
   Dimethylallyl diphosphate + Isopentenyl diphosphate → Geranyl diphosphate + Diphosphate  (cytosol)
   Genes: WP_025435494.1

14. Geranyltranstransferase, EC 2.5.1.10
   Geranyl diphosphate + Isopentenyl diphosphate → Farnesyl diphosphate + Diphosphate  (cytosol)
   Genes: WP_025435494.1

15. Octaprenyl pyrophosphate synthase, EC 2.5.1.90
   Farnesyl diphosphate + 5 Isopentenyl diphosphate → All-trans-Octaprenyl diphosphate + 5 Diphosphate  (cytosol)

16. 1,4-dihydroxy-2-naphthoate octaprenyltransferase
   1,4-Dihydroxy-2-naphthoate + All-trans-Octaprenyl diphosphate → 2-Demethylmenaquinone 8 + CO2 + H+ + Diphosphate  (cytosol)

17. S-adenosylmethione:2-demethylmenaquinone methyltransferase
   2-Demethylmenaquinone 8 + S-Adenosyl-L-methionine → S-Adenosyl-L-homocysteine + H+ + Menaquinone 8  (cytosol)
   Genes: WP_025437018.1

18. L-aspartate oxidase
   L-Aspartate + Menaquinone 8 → H+ + Iminoaspartate + Menaquinol 8  (cytosol)
   Genes: WP_025434439.1

19. Quinolinate synthase, EC 2.5.1.72
   Dihydroxyacetone phosphate + Iminoaspartate → 2 H2O + Phosphate + Quinolinate  (cytosol)
   Genes: WP_025436767.1

20. Nicotinate-nucleotide diphosphorylase (carboxylating), EC 2.4.2.19
   2 H+ + 5-Phospho-alpha-D-ribose 1-diphosphate + Quinolinate → CO2 + Nicotinate D-ribonucleotide + Diphosphate  (cytosol)
   Genes: WP_025434440.1 or WP_025436165.1

21. Undecaprenyl diphosphate synthase, EC 2.5.1, 2.5.1.31, 2.5.1.
   Farnesyl diphosphate + 8 Isopentenyl diphosphate → 8 Diphosphate + Undecaprenyl diphosphate  (cytosol)
   Genes: WP_025435611.1

22. 1-hydroxy-2-methyl-2-(E)-butenyl 4-diphosphate reductase (ipdp), EC 1.17.1.2
   H+ + 1-hydroxy-2-methyl-2-(E)-butenyl 4-diphosphate + NADH → H2O + Isopentenyl diphosphate + NAD+  (cytosol)
   Genes: WP_038602677.1

23. Thiazole phosphate synthesis
   ATP + L-Cysteine + 1-deoxy-D-xylulose 5-phosphate + L-Tyrosine → 4-Methyl-5-(2-phosphoethyl)-thiazole + L-Alanine + AMP + CO2 + H+ + H2O + Diphosphate + 4-Hydroxy-benzyl alcohol  (cytosol)
   Genes: WP_025434449.1 or WP_096325278.1 or (WP_025434448.1 and WP_025435249.1)

24. Thiamine-phosphate diphosphorylase, EC 2.5.1.3
   2-Methyl-4-amino-5-hydroxymethylpyrimidine diphosphate + 4-Methyl-5-(2-phosphoethyl)-thiazole + H+ → Diphosphate + Thiamin monophosphate  (cytosol)
   Genes: WP_025436317.1 or WP_025436319.1 or WP_051489049.1

25. Thiamine-phosphate kinase, EC 2.7.4.16
   ATP + Thiamin monophosphate → ADP + Thiamine diphosphate  (cytosol)

26. Acidphosphatase, EC 3.1.3.2
   2 H2O + Thiamine diphosphate → H+ + 2 Phosphate + Thiamin  (cytosol)

27. Thiamine kinase, EC 2.7.1.89
   ATP + Thiamin → ADP + H+ + Thiamin monophosphate  (cytosol)
   Genes: WP_025434571.1

28. Alanine transaminase
   L-Alanine + Pyridoxal 5'-phosphate → Pyridoxamine 5'-phosphate + Pyruvate  (cytosol)
   Genes: WP_025435562.1 or WP_025436255.1

29. Pyridoxamine 5'-phosphate oxidase, EC 1.4.3.5
   H2O + O2 + Pyridoxamine 5'-phosphate → Hydrogen peroxide + Ammonium + Pyridoxal 5'-phosphate  (cytosol)
   Genes: WP_025435238.1

30. D-alanine transaminase
   D-Alanine + Pyridoxal 5'-phosphate → Pyridoxamine 5'-phosphate + Pyruvate  (cytosol)
   Genes: WP_025435562.1 or WP_025436255.1

31. Thiazole phosphate synthesis
   ATP + Dehydroglycine + 1-deoxy-D-xylulose 5-phosphate + H+ + IscS with bound sulfur + NADPH → 4-Methyl-5-(2-phosphoethyl)-thiazole + AMP + CO2 + 2 H2O + IscS sulfur acceptor protein + NADP+ + Diphosphate  (cytosol)

32. ISC Cysteine desulfuration
   L-Cysteine + IscS sulfur acceptor protein → L-Alanine + IscS with bound sulfur  (cytosol)
   Genes: WP_025435537.1

33. ISC [2Fe-2S] regeneration
   [2Fe-1S] desulfurated iron-sulfur cluster + IscS with bound sulfur + IscU scaffold protein → 4 H+ + IscS sulfur acceptor protein + IscU with bound [2Fe-2S] cluster  (cytosol)
   Genes: WP_025435537.1 and WP_025435538.1

34. ISC [2Fe-2S] Synthesis II
   FADH2 + 2 Fe2+ + 2 IscS with bound sulfur + IscU with bound [2Fe-2S] cluster → FAD + 6 H+ + 2 IscS sulfur acceptor protein + IscU with two bound [2Fe-2S] clusters  (cytosol)
   Genes: WP_025435537.1 and WP_025435538.1

35. ISC [4Fe-4S] Reduction
   FADH2 + 2 H+ + IscU with two bound [2Fe-2S] clusters → FAD + IscU with bound [4Fe-4S] cluster  (cytosol)
   Genes: WP_025435537.1 and WP_025435538.1

36. ISC [4Fe-4S] Transfer
   4 H+ + IscU with bound [4Fe-4S] cluster → [4Fe-4S] iron-sulfur cluster + IscU scaffold protein  (cytosol)
   Genes: WP_025435537.1 and WP_025435538.1

37. Lipoate synthase
   [4Fe-4S] iron-sulfur cluster + 2 S-Adenosyl-L-methionine + H+ + NAD+ + Octanoate (protein bound) → [2Fe-2S] iron-sulfur cluster + 2 5'-Deoxyadenosine + 2 Fe2+ + Lipoate (protein bound) + 2 L-Methionine + NADH  (cytosol)

38. Biotin synthase
   [2Fe-2S] iron-sulfur cluster + S-Adenosyl-L-methionine + Dethiobiotin → [2Fe-1S] desulfurated iron-sulfur cluster + Biotin + 5'-Deoxyadenosine + H+ + L-Methionine  (cytosol)
   Genes: WP_025435320.1

39. Biotin synthase, EC 2.8.1.6
   Dethiobiotin + 2 Sulfur ⇌ Biotin + Hydrogen sulfide  (cytosol)
   Genes: WP_025434761.1

40. 5'-deoxyadenosine nuclosidase
   5'-Deoxyadenosine + H2O → 5'-deoxyribose + Adenine  (cytosol)

41. Sirohydrochlorin ferrochelatase, EC 4.99.1.4
   Fe2+ + Sirohydrochlorin → 3 H+ + Siroheme  (cytosol)
   Genes: WP_084481254.1

42. ISC [2Fe-2S] Transfer
   4 H+ + IscU with bound [2Fe-2S] cluster → [2Fe-2S] iron-sulfur cluster + IscU scaffold protein  (cytosol)
   Genes: WP_025435537.1 and WP_025435538.1

43. MoaD sulfuration (nadh, assumed)
   IscS with bound sulfur + MoaD Protein with bound AMP + NADH → AMP + IscS sulfur acceptor protein + MoaD Protein with thiocarboxylate + NAD+  (cytosol)

44. Molybdopterin synthase
   Cyclic pyranopterin monophosphate + Cu2+ + 2 MoaD Protein with thiocarboxylate → 5 H+ + 2 MoaD Protein with carboxylate + Molybdopterin  (cytosol)

45. Molybdopterin synthase sulfurylase
   ATP + H+ + MoaD Protein with carboxylate → MoaD Protein with bound AMP + Diphosphate  (cytosol)
   Genes: WP_025435730.1 or WP_025436484.1

46. Molybdopterin adenylyltransferase, EC 2.7.7.75
   ATP + H+ + Molybdopterin → Adenylated molybdopterin + Diphosphate  (cytosol)
   Genes: WP_025434777.1

47. Bis-molybdenum cofactor synthase
   Molybdenum cofactor + Adenylated molybdopterin → AMP + Bis-molybdenum cofactor + Cu2+  (cytosol)
   Genes: WP_025434783.1 or WP_025434784.1

48. Bis-molybdopterin guanine dinucleotide synthase (single GDP)
   Bis-molybdenum cofactor + GTP + H+ → Bis-molybdopterin mono-guanine dinucleotide + Diphosphate  (cytosol)
   Genes: WP_025434778.1

49. Bis-molybdopterin guanine dinucleotide synthase
   Bis-molybdopterin mono-guanine dinucleotide + GTP + H+ → Bis-molybdopterin guanine dinucleotide + Diphosphate  (cytosol)
   Genes: WP_025434778.1

50. Molybdenum cofactor synthase
   2 H+ + Molybdate + Adenylated molybdopterin → AMP + Cu2+ + H2O + Molybdenum cofactor  (cytosol)
   Genes: WP_025434783.1 or WP_025434784.1

51. Glutamyl-tRNA synthetase, EC 6.1.1.24
   ATP + L-Glutamate + TRNA (Glu) → AMP + L-Glutamyl-tRNA(Glu) + Diphosphate  (cytosol)
   Genes: WP_025434513.1

52. Glutamyl-tRNA reductase, EC 1.2.1.70
   L-Glutamyl-tRNA(Glu) + H+ + NADPH → L-Glutamate 1-semialdehyde + NADP+ + TRNA (Glu)  (cytosol)
   Genes: WP_025436528.1

53. Glutamate-1-semialdehyde aminotransferase, EC 5.4.3.8
   L-Glutamate 1-semialdehyde ⇌ 5-Amino-4-oxopentanoate  (cytosol)
   Genes: WP_025436533.1

54. Porphobilinogen synthase, EC 4.2.1.24
   2 5-Amino-4-oxopentanoate → H+ + 2 H2O + Porphobilinogen  (cytosol)
   Genes: WP_025436532.1

55. Hydroxymethylbilane synthase, EC 4.3.1.8
   H2O + 4 Porphobilinogen → Hydroxymethylbilane + 4 Ammonium  (cytosol)
   Genes: WP_041693207.1

56. Uroporphyrinogen-III synthase, EC 4.2.1.75
   Hydroxymethylbilane → H2O + Uroporphyrinogen III  (cytosol)
   Genes: WP_025436531.1

57. Uroporphyrinogen methyltransferase, EC 2.1.1.107
   2 S-Adenosyl-L-methionine + Uroporphyrinogen III → 2 S-Adenosyl-L-homocysteine + Dihydrosirohydrochlorin + H+  (cytosol)
   Genes: WP_025436531.1

58. Sirohydrochlorin dehydrogenase (NAD), EC 1.3.1.76
   Dihydrosirohydrochlorin + NAD+ → H+ + NADH + Sirohydrochlorin  (cytosol)
   Genes: WP_084481254.1

59. 4-amino-2-methyl-5-phosphomethylpyrimidine synthetase
   5-amino-1-(5-phospho-D-ribosyl)imidazole + H2O + NAD+ → 4-Amino-2-methyl-5-phosphomethylpyrimidine + 2 Formate + 3 H+ + NADH  (cytosol)
   Genes: WP_025436320.1

60. Phosphomethylpyrimidine kinase, EC 2.7.4.7
   4-Amino-2-methyl-5-phosphomethylpyrimidine + ATP → 2-Methyl-4-amino-5-hydroxymethylpyrimidine diphosphate + ADP  (cytosol)
   Genes: WP_025436317.1

61. Aspartate 1-decarboxylase, EC 4.1.1.15
   L-Aspartate + H+ → Beta-Alanine + CO2  (cytosol)
   Genes: WP_025435325.1 or WP_025435985.1

62. Pantothenate synthase, EC 6.3.2.1
   Beta-Alanine + ATP + (R)-Pantoate → AMP + H+ + (R)-Pantothenate + Diphosphate  (cytosol)
   Genes: WP_025435324.1

63. Pantothenate kinase, EC 2.7.1.33
   ATP + (R)-Pantothenate → D-4'-Phosphopantothenate + ADP + H+  (cytosol)
   Genes: WP_025436041.1

64. Phosphopantothenate-cysteine ligase, EC 6.3.2.5
   D-4'-Phosphopantothenate + CTP + L-Cysteine → N-((R)-4-Phosphopantothenoyl)-L-cysteine + CMP + H+ + Diphosphate  (cytosol)
   Genes: WP_025435754.1

65. Phosphopantothenoylcysteine decarboxylase, EC 4.1.1.36
   N-((R)-4-Phosphopantothenoyl)-L-cysteine + H+ → CO2 + Pantetheine 4'-phosphate  (cytosol)
   Genes: WP_025435754.1

66. Pantetheine-phosphate adenylyltransferase, EC 2.7.7.3
   ATP + H+ + Pantetheine 4'-phosphate → Dephospho-CoA + Diphosphate  (cytosol)
   Genes: WP_025435736.1

67. Dephospho-CoA kinase, EC 2.7.1.24
   ATP + Dephospho-CoA → ADP + CoA + H+  (cytosol)
   Genes: WP_084480964.1

68. L-aspartate oxidase
   L-Aspartate + Ubiquinone-8 → H+ + Iminoaspartate + Ubiquinol-8  (cytosol)
   Genes: WP_025434439.1

69. L-aspartate oxidase, EC 1.5.99
   L-Aspartate + Fumarate → H+ + Iminoaspartate + Succinate  (cytosol)
   Genes: WP_025434439.1

70. L-aspartate oxidase, EC 1.4.3.16
   L-Aspartate + O2 → H+ + Hydrogen peroxide + Iminoaspartate  (cytosol)
   Genes: WP_025434439.1

71. Biotin synthase, EC 2.8.1.6
   S-Adenosyl-L-methionine + Dethiobiotin + Sulfur → Biotin + 5'-Deoxyadenosine + H+ + L-Methionine  (cytosol)
   Genes: WP_025435320.1

72. Cobinamide adenyltransferase, EC 2.5.1.17
   ATP + Cobinamide + H+ ⇌ Adenosyl cobinamide + Inorganic triphosphate  (cytosol)
   Genes: WP_025435989.1 or WP_025436936.1

73. Cob(I)alamin adenosyltransferase, EC 2.5.1.17
   ATP + Cob(I)alamin + H+ ⇌ Adenosylcobalamin + Inorganic triphosphate  (cytosol)
   Genes: WP_025435989.1 or WP_025436936.1

74. Cobinamide adenyltransferase
   ATP + Cobinamide + H2O → Adenosyl cobinamide + Phosphate + Diphosphate  (cytosol)

75. Cob(I)alamin adenosyltransferase, EC 2.5.1.17
   ATP + Cob(I)alamin + H2O → Adenosylcobalamin + Phosphate + Diphosphate  (cytosol)

76. Cyclic pyranopterin monophosphate synthase, EC 4.1.99.18
   GTP + H2O → Cyclic pyranopterin monophosphate + Diphosphate  (cytosol)

77. 3,4-Dihydroxy-2-butanone-4-phosphate synthase, EC 4.1.99.12
   D-Ribulose 5-phosphate → 3,4-dihydroxy-2-butanone 4-phosphate + Formate + H+  (cytosol)
   Genes: WP_025435935.1

78. Riboflavin synthase, EC 2.5.1.78
   4-(1-D-Ribitylamino)-5-aminouracil + 3,4-dihydroxy-2-butanone 4-phosphate → 6,7-Dimethyl-8-(1-D-ribityl)lumazine + 2 H2O + Phosphate  (cytosol)
   Genes: WP_025435934.1 or (WP_025435934.1 and WP_025435936.1)

79. Riboflavin synthase, EC 2.5.1.9
   2 6,7-Dimethyl-8-(1-D-ribityl)lumazine → 4-(1-D-Ribitylamino)-5-aminouracil + Riboflavin  (cytosol)
   Genes: WP_025435934.1 or WP_025435936.1 or (WP_025435934.1 and WP_025435936.1)

80. Riboflavin kinase, EC 2.7.1.26
   ATP + Riboflavin → ADP + FMN + H+  (cytosol)
   Genes: WP_025435598.1

81. FMN adenylyltransferase, EC 2.7.7.2
   ATP + FMN + H+ → FAD + Diphosphate  (cytosol)
   Genes: WP_025435598.1

82. FMN reductase, EC 1.5.1.42
   FMN + H+ + NADH → Reduced FMN + NAD+  (cytosol)
   Genes: WP_025436172.1 or WP_025436857.1

83. FMN reductase, EC 1.5.1.39
   FMN + H+ + NADPH → Reduced FMN + NADP+  (cytosol)
   Genes: WP_025436172.1

84. Glutathione oxidoreductase, EC 1.8.1.7
   Oxidized glutathione + H+ + NADPH ⇌ 2 Reduced glutathione + NADP+  (cytosol)

85. GTP cyclohydrolase I, EC 3.5.4.16
   GTP + H2O → 2-Amino-4-hydroxy-6-(erythro-1,2,3-trihydroxypropyl)dihydropteridine triphosphate + Formate + H+  (cytosol)
   Genes: WP_096325247.1

86. Dihydroneopterin triphosphate pyrophosphatase, EC 3.6.1.67
   2-Amino-4-hydroxy-6-(erythro-1,2,3-trihydroxypropyl)dihydropteridine triphosphate + H2O → Dihydroneopterin monophosphate + H+ + Diphosphate  (cytosol)
   Genes: WP_025436364.1

87. Dihydroneopterin monophosphate dephosphorylase, EC 3.6.1.-
   Dihydroneopterin monophosphate + H2O → Dihydroneopterin + Phosphate  (cytosol)
   Genes: WP_025436364.1

88. Dihydroneopterin aldolase reversible, EC 4.1.2.25
   Dihydroneopterin ⇌ 6-hydroxymethyl dihydropterin + Glycolaldehyde  (cytosol)
   Genes: WP_025434709.1 or WP_025435971.1

89. 6-hydroxymethyl-dihydropterin pyrophosphokinase, EC 2.7.6.3
   6-hydroxymethyl dihydropterin + ATP → 6-hydroxymethyl-dihydropterin pyrophosphate + AMP + H+  (cytosol)
   Genes: WP_025435970.1

90. GTP cyclohydrolase II (25drapp), EC 3.5.4.25
   GTP + 3 H2O → 2,5-Diamino-6-(ribosylamino)-4-(3H)-pyrimidinone 5'-phosphate + Formate + 2 H+ + Diphosphate  (cytosol)

91. Diaminohydroxyphosphoribosylaminopryrimidine deaminase (25drapp), EC 3.5.4.26
   2,5-Diamino-6-(ribosylamino)-4-(3H)-pyrimidinone 5'-phosphate + H+ + H2O → 5-Amino-6-(5'-phosphoribosylamino)uracil + Ammonium  (cytosol)
   Genes: WP_038602632.1

92. 5-amino-6-(5-phosphoribosylamino)uracil reductase, EC 1.1.1.193
   5-Amino-6-(5'-phosphoribosylamino)uracil + H+ + NADPH → 5-Amino-6-(5'-phosphoribitylamino)uracil + NADP+  (cytosol)
   Genes: WP_038602632.1

93. Pyrimidine phosphatase, EC 3.1.3.-
   5-Amino-6-(5'-phosphoribitylamino)uracil + H2O → 4-(1-D-Ribitylamino)-5-aminouracil + Phosphate  (cytosol)

94. GTP diphosphokinase, EC 2.7.6.5
   ATP + GTP → AMP + Guanosine 3'-diphosphate 5'-triphosphate + H+  (cytosol)
   Genes: WP_025435069.1 or WP_025435287.1

95. Guanosine 3'-diphosphate 5'-triphosphate 3'-diphosphatase, EC 3.1.7.2
   Guanosine 3'-diphosphate 5'-triphosphate + H2O → GTP + Diphosphate  (cytosol)

96. Hydroxyethylthiazole kinase, EC 2.7.1.50
   4-Methyl-5-(2-hydroxyethyl)-thiazole + ATP → 4-Methyl-5-(2-phosphoethyl)-thiazole + ADP + H+  (cytosol)
   Genes: WP_025436318.1

97. Hydroxymethylpyrimidine kinase (ATP), EC 2.7.1.49
   4-Amino-5-hydroxymethyl-2-methylpyrimidine + ATP → 4-Amino-2-methyl-5-phosphomethylpyrimidine + ADP + H+  (cytosol)
   Genes: WP_025436317.1

98. Lipoate-ATP adenylate transferase, EC 2.7.7.63
   ATP + Lipoate → Lipoyl-AMP + Diphosphate  (cytosol)
   Genes: WP_025436993.1

99. Lipoyl-adenylate protein ligase
   Lipoyl-AMP → AMP + Lipoate (protein bound)  (cytosol)
   Genes: WP_025436993.1

100. 3-methyl-2-oxobutanoate hydroxymethyltransferase, EC 2.1.2.11
   3-Methyl-2-oxobutanoate + H2O + 5,10-Methylenetetrahydrofolate → 2-Dehydropantoate + 5,6,7,8-Tetrahydrofolate  (cytosol)
   Genes: WP_025435323.1

101. 2-dehydropantoate 2-reductase, EC 1.1.1.169
   2-Dehydropantoate + H+ + NADPH → NADP+ + (R)-Pantoate  (cytosol)
   Genes: WP_025434472.1

102. NAD diphosphatase, EC 3.6.1.9
   H2O + NAD+ → AMP + 2 H+ + NMN  (cytosol)
   Genes: WP_025435046.1

103. Nicotinamide-nucleotide adenylyltransferase, EC 2.7.7.18
   ATP + H+ + NMN → NAD+ + Diphosphate  (cytosol)
   Genes: WP_025435465.1

104. NAD kinase, EC 2.7.1.23
   ATP + NAD+ → ADP + H+ + NADP+  (cytosol)
   Genes: WP_025435264.1

105. NAD synthase (nh3), EC 6.3.1.5
   ATP + Deamino-NAD+ + Ammonium → AMP + H+ + NAD+ + Diphosphate  (cytosol)
   Genes: WP_025435270.1

106. Nicotinamidase, EC 3.5.1.19
   H2O + Nicotinamide → Nicotinate + Ammonium  (cytosol)
   Genes: WP_025437049.1

107. Naphthoate synthase, EC 4.1.3.36
   O-Succinylbenzoyl-CoA → CoA + 1,4-Dihydroxy-2-naphthoate  (cytosol)

108. Octanoate non-lipoylated apo domain ligase
   ATP + H+ + Octanoate (n-C8:0) → AMP + Octanoate (protein bound) + Diphosphate  (cytosol)
   Genes: WP_025436993.1

109. Ribosylnicotinamide kinase, EC 2.7.1.22
   ATP + N Ribosylnicotinamide C11H15N2O5 → ADP + H+ + NMN  (cytosol)
   Genes: WP_051489075.1

110. Tyrosine lyase, EC 4.1.99.19
   S-Adenosyl-L-methionine + NADPH + L-Tyrosine → P-Cresol + 5'-Deoxyadenosine + Dehydroglycine + H+ + L-Methionine + NADP+  (cytosol)
   Genes: WP_025434449.1

111. 4-Hydroxy-L-threonine kinase, EC 2.7.1
   4-Hydroxy-L-threonine + ATP → ADP + H+ + O-Phospho-4-hydroxy-L-threonine  (cytosol)

112. 4-Hydroxy-L-threonine synthase, EC 4.2.3.1
   H2O + O-Phospho-4-hydroxy-L-threonine → 4-Hydroxy-L-threonine + Phosphate  (cytosol)
   Genes: WP_096325242.1

Subsystem: Cofactor and Prosthetic Group Biosynthesis